MapMan bin: Protein modification > targeting peptide maturation > plastid > carboxy-terminal processing peptidase (CtpA)
Species: Triticum turgidum
Database: MapMan bin assignment (PLAZA 5.0)
Identifier: 18.11.3.3
Parent bin: Protein modification > targeting peptide maturation > plastid

Genes assigned to this bin (4):
TRITD3Av1G162110, TRITD7Bv1G055920, TRITD5Bv1G185900, TRITD3Bv1G140610
